TRNA-queuosine biosynthesis in Rhodococcoides kyotonense

Class: tRNA modification. Proteins placed by automatic annotation (unreviewed entries).

Member: tRNA-guanosine(34) preQ1 transglycosylase (EC 2.4.2.29). Genes: tgt (A3K89_19785, A0A177YKK0), tgt (SAMN05421642_103207, A0A239FD95)
  7-aminomethyl-7-carbaguanine + guanosine(34) in tRNA = 7-aminomethyl-7-carbaguanosine(34) in tRNA + guanine [RHEA:24104]
